Organism: Halogranum rubrum. Proteins placed by automatic annotation (unreviewed entries).

Sub-pathway: (R)-mevalonate from acetyl-CoA
Step 3 of 3: hydroxymethylglutaryl-CoA reductase (NADPH) (EC 1.1.1.34). Genes: SAMN04487950_0818 (A0A1I4BZ48)
  (R)-mevalonate + 2 NADP(+) + CoA = (3S)-3-hydroxy-3-methylglutaryl-CoA + 2 NADPH + 2 H(+) [RHEA:15989]

Pathway: (R)-mevalonate biosynthesis (metabolic intermediate biosynthesis) in Halogranum rubrum.
